Glutamine biosynthesis in Sphingobium indicum UT26S

Genome GCF_000091125.1 (Alphaproteobacteria); 5 of 6 orthologous groups present.

- GlnA, Glutamine synthetase (COG0174; EC 6.3.1.2): SJA_RS09165 (WP_007685079.1, 470 aa)
  L-glutamate + NH4(+) + ATP = L-glutamine + ADP + phosphate + H(+)
- GltB1, Glutamate synthase domain 1 (COG0067; EC 1.4.1.13): SJA_RS01170 (WP_013038878.1, 1507 aa)
  2 L-glutamate + NADP(+) = L-glutamine + 2-oxoglutarate + NADPH + H(+)
- GltB2, Glutamate synthase domain 2 (COG0069; EC 1.4.1.13): SJA_RS01170 (WP_013038878.1, 1507 aa)
  2 L-glutamate + NADP(+) = L-glutamine + 2-oxoglutarate + NADPH + H(+)
- GltB3, Glutamate synthase domain 3 (COG0070; EC 1.4.1.13): SJA_RS01170 (WP_013038878.1, 1507 aa)
  2 L-glutamate + NADP(+) = L-glutamine + 2-oxoglutarate + NADPH + H(+)
- GltD, NADPH-dependent glutamate synthase small chain (COG0493; EC 1.4.1.13): SJA_RS01180 (WP_013038880.1, 483 aa)
  2 L-glutamate + NADP(+) = L-glutamine + 2-oxoglutarate + NADPH + H(+)
Not found in this genome: GdhA (COG0334)
